Prephenate biosynthesis in Trinickia violacea

Class: Metabolic intermediate biosynthesis. Proteins placed by automatic annotation (unreviewed entries).

Sub-pathway: prephenate from chorismate
Step 1 of 1: chorismate mutase (EC 5.4.99.5). Genes: FAZ95_16530 (A0A4P8INT3)
  chorismate = prephenate [RHEA:13897]
Step 1 of 1: chorismate mutase (EC 5.4.99.5); prephenate dehydratase (EC 4.2.1.51). Genes: pheA (FAZ95_16230, A0A4P8INH9)
  chorismate = prephenate [RHEA:13897]
  prephenate + H(+) = 3-phenylpyruvate + CO2 + H2O [RHEA:21648]
